MapMan bin: Photosynthesis > photophosphorylation > photosystem II > PS-II complex > reaction center complex > cytochrome b559 heterodimer > component alpha/PsbE
Species: Gossypium hirsutum
Database: MapMan bin assignment (PLAZA 5.0)
Identifier: 1.1.1.2.1.5.1
Parent bin: Photosynthesis > photophosphorylation > photosystem II > PS-II complex > reaction center complex > cytochrome b559 heterodimer

Genes assigned to this bin (13):
- Gohir.D11G308550
- Gohir.D04G168000
- Gohir.A08G113600
- Gohir.A08G127850
- Gohir.1Z050180
- Gohir.A07G094501
- Gohir.D04G096692
- Gohir.A09G103025
- Gohir.D06G105520
- Gohir.D04G090816
- Gohir.D08G096850
- Gohir.D01G101943
- Gohir.A02G018301
